Organism: Pandoraea terrigena. Proteins placed by automatic annotation (unreviewed entries).

Other members. Genes: PTE31013_04849 (A0A5E4YWS4)

Pathway: lacto-N-neotetraose biosynthesis (glycan metabolism) in Pandoraea terrigena.
